Tetrahydrofolate biosynthesis in Spiroplasma gladiatoris

Class: Cofactor biosynthesis. Proteins placed by automatic annotation (unreviewed entries).

Other members. Genes: dfrA (SGLAD_v1c07210, A0A4P7AK35)
